Cryptococcus neoformans var. grubii H99 (sysyboom/iCNG99): Transport reaction (part 2 of 2)
Organism: Cryptococcus neoformans
389 reactions and 130 genes.

reaction | equation | compartment | EC | gene rule | PMID
TO1000084 | L-Cysteine [extracellular] + H+ [extracellular] => L-Cysteine [cytoplasm] + H+ [cytoplasm] | several | - | CNAG_07902 or CNAG_07367 or CNAG_05737 or CNAG_05345 or CNAG_07449 or CNAG_01118 or CNAG_02539 | -
TI1000084 | L-Cysteine [cytoplasm] + H+ [cytoplasm] => L-Cysteine [extracellular] + H+ [extracellular] | several | - | CNAG_01904 | -
TO0000084 | L-Cysteine [extracellular] => L-Cysteine [cytoplasm] | several | - | CNAG_03845 or CNAG_04414 or CNAG_01497 | -
T124 | L-Cysteine [cytoplasm] => L-Cysteine [mitochondria] | several | - | - | -
TO1000060 | L-Methionine [extracellular] + H+ [extracellular] => L-Methionine [cytoplasm] + H+ [cytoplasm] | several | - | CNAG_07902 or CNAG_07367 or CNAG_05345 or CNAG_05737 or CNAG_07449 or CNAG_07693 or CNAG_01118 or CNAG_02539 | -
TI1000060 | L-Methionine [cytoplasm] + H+ [cytoplasm] => L-Methionine [extracellular] + H+ [extracellular] | several | - | CNAG_01904 | -
TO0000060 | L-Methionine [extracellular] => L-Methionine [cytoplasm] | several | - | CNAG_03845 or CNAG_04414 or CNAG_01497 | -
TO0000137 | Citrate [cytoplasm] => Citrate [mitochondria] | several | - | CNAG_07730 or CNAG_06420 | -
TO2903038 | Succinate [cytoplasm] + Citrate [mitochondria] => Succinate [mitochondria] + Citrate [cytoplasm] | several | - | CNAG_06096 | -
TI2903796 | Succinate [mitochondria] + Fumarate [cytoplasm] => Succinate [cytoplasm] + Fumarate [mitochondria] | several | - | CNAG_06096 or CNAG_02288 | -
r_1128 | Isocitrate [mitochondria] + Citrate [cytoplasm] <=> Isocitrate [cytoplasm] + Citrate [mitochondria] | several | - | - | -
TO2903039 | Fumarate [cytoplasm] + Citrate [mitochondria] => Fumarate [mitochondria] + Citrate [cytoplasm] | several | - | CNAG_06096 | -
TO2903040 | Citrate [mitochondria] + 2-Oxoglutarate [cytoplasm] => Citrate [cytoplasm] + 2-Oxoglutarate [mitochondria] | several | - | CNAG_06096 | -
TI0000024 | 2-Oxoglutarate [mitochondria] => 2-Oxoglutarate [cytoplasm] | several | - | CNAG_01752 | -
TO1000035 | L-Alanine [extracellular] + H+ [extracellular] => L-Alanine [cytoplasm] + H+ [cytoplasm] | several | - | CNAG_07367 or CNAG_07902 or CNAG_05345 or CNAG_05737 or CNAG_07449 or CNAG_00597 or CNAG_01118 or CNAG_02539 | -
TI1000035 | L-Alanine [cytoplasm] + H+ [cytoplasm] => L-Alanine [extracellular] + H+ [extracellular] | several | - | CNAG_01904 | -
TO0000035 | L-Alanine [extracellular] => L-Alanine [cytoplasm] | several | - | CNAG_03845 or CNAG_04414 or CNAG_01497 | -
TO1000033 | H+ [extracellular] + Glycine [extracellular] => H+ [cytoplasm] + Glycine [cytoplasm] | several | - | CNAG_07367 or CNAG_07902 or CNAG_05345 or CNAG_05737 or CNAG_07449 or CNAG_00597 or CNAG_01118 or CNAG_02539 | -
TO0000033 | Glycine [cytoplasm] => Glycine [mitochondria] | several | - | CNAG_03845 or CNAG_04414 or CNAG_03386 or CNAG_01497 | -
TI1000033 | H+ [cytoplasm] + Glycine [cytoplasm] => H+ [extracellular] + Glycine [extracellular] | several | - | CNAG_01904 | -
TO0000033 | Glycine [extracellular] => Glycine [cytoplasm] | several | - | CNAG_03845 or CNAG_04414 or CNAG_03386 or CNAG_01497 | -
TO1000132 | L-Asparagine [extracellular] + H+ [extracellular] => L-Asparagine [cytoplasm] + H+ [cytoplasm] | several | - | CNAG_07367 or CNAG_07902 or CNAG_05345 or CNAG_05737 or CNAG_07449 or CNAG_00597 or CNAG_01118 or CNAG_02539 | -
TI1000132 | L-Asparagine [cytoplasm] + H+ [cytoplasm] => L-Asparagine [extracellular] + H+ [extracellular] | several | - | CNAG_01904 | -
TO0000132 | L-Asparagine [extracellular] => L-Asparagine [cytoplasm] | several | - | CNAG_03845 or CNAG_04414 or CNAG_01497 | -
TO1000069 | L-Tyrosine [extracellular] + H+ [extracellular] => L-Tyrosine [cytoplasm] + H+ [cytoplasm] | several | - | CNAG_07367 or CNAG_07902 or CNAG_05345 or CNAG_05737 or CNAG_07449 or CNAG_00597 or CNAG_01118 or CNAG_02539 | -
TI1000069 | L-Tyrosine [cytoplasm] + H+ [cytoplasm] => L-Tyrosine [extracellular] + H+ [extracellular] | several | - | CNAG_01904 | -
TO0000069 | L-Tyrosine [extracellular] => L-Tyrosine [cytoplasm] | several | - | CNAG_03845 or CNAG_04414 or CNAG_01497 | -
TO1000065 | L-Tryptophan [extracellular] + H+ [extracellular] => L-Tryptophan [cytoplasm] + H+ [cytoplasm] | several | - | CNAG_07367 or CNAG_07902 or CNAG_05345 or CNAG_05737 or CNAG_07449 or CNAG_00597 or CNAG_01118 or CNAG_02539 | -
TI1000065 | L-Tryptophan [cytoplasm] + H+ [cytoplasm] => L-Tryptophan [extracellular] + H+ [extracellular] | several | - | CNAG_01904 | -
TO0000065 | L-Tryptophan [extracellular] => L-Tryptophan [cytoplasm] | several | - | CNAG_03845 or CNAG_04414 or CNAG_01497 | -
TO1000066 | L-Phenylalanine [extracellular] + H+ [extracellular] => L-Phenylalanine [cytoplasm] + H+ [cytoplasm] | several | - | CNAG_07367 or CNAG_07902 or CNAG_05345 or CNAG_05737 or CNAG_07449 or CNAG_00597 or CNAG_01118 or CNAG_02539 | -
TI3002236 | L-Phenylalanine [cytoplasm] + H2O [cytoplasm] + ATP [cytoplasm] => Orthophosphate [cytoplasm] + L-Phenylalanine [extracellular] + H+ [cytoplasm] + ADP [cytoplasm] | several | - | CNAG_06909 | -
TO0000066 | L-Phenylalanine [extracellular] => L-Phenylalanine [cytoplasm] | several | - | CNAG_03845 or CNAG_04414 or CNAG_01497 | -
TI1000066 | L-Phenylalanine [cytoplasm] + H+ [cytoplasm] => L-Phenylalanine [extracellular] + H+ [extracellular] | several | - | CNAG_01904 | -
TO1000054 | L-Serine [extracellular] + H+ [extracellular] => L-Serine [cytoplasm] + H+ [cytoplasm] | several | - | CNAG_07367 or CNAG_07902 or CNAG_05345 or CNAG_05737 or CNAG_07449 or CNAG_00597 or CNAG_01118 or CNAG_02539 | -
TI1000054 | L-Serine [cytoplasm] + H+ [cytoplasm] => L-Serine [extracellular] + H+ [extracellular] | several | - | CNAG_01904 | -
TO0000054 | L-Serine [extracellular] => L-Serine [cytoplasm] | several | - | CNAG_03845 or CNAG_04414 or CNAG_01497 | -
T129 | L-Serine [cytoplasm] <=> L-Serine [mitochondria] | several | - | - | -
TO1000053 | L-Glutamine [extracellular] + H+ [extracellular] => L-Glutamine [cytoplasm] + H+ [cytoplasm] | several | - | CNAG_07367 or CNAG_07902 or CNAG_05345 or CNAG_05737 or CNAG_07449 or CNAG_00597 or CNAG_01118 or CNAG_02539 | -
TI1000053 | L-Glutamine [cytoplasm] + H+ [cytoplasm] => L-Glutamine [extracellular] + H+ [extracellular] | several | - | CNAG_01904 | -
TO0000053 | L-Glutamine [extracellular] => L-Glutamine [cytoplasm] | several | - | CNAG_03845 or CNAG_04414 or CNAG_01497 | -
T125 | L-Glutamine [cytoplasm] => L-Glutamine [mitochondria] | several | - | - | -
TO1000107 | L-Leucine [extracellular] + H+ [extracellular] => L-Leucine [cytoplasm] + H+ [cytoplasm] | several | - | CNAG_07367 or CNAG_07902 or CNAG_05345 or CNAG_05737 or CNAG_07449 or CNAG_00597 or CNAG_01118 or CNAG_02539 | -
TI1000107 | L-Leucine [cytoplasm] + H+ [cytoplasm] => L-Leucine [extracellular] + H+ [extracellular] | several | - | CNAG_01904 | -
TO0000107 | L-Leucine [extracellular] => L-Leucine [cytoplasm] | several | - | CNAG_03845 or CNAG_04414 or CNAG_01497 | -
TO1000154 | H+ [extracellular] + D-Xylose [extracellular] => H+ [cytoplasm] + D-Xylose [cytoplasm] | several | - | CNAG_06963 or CNAG_06290 or CNAG_03772 or CNAG_03087 | -
TI0000154 | D-Xylose [cytoplasm] => D-Xylose [extracellular] | several | - | CNAG_04920 or CNAG_06521 or CNAG_05336 or CNAG_01936 or CNAG_05387 or CNAG_05324 or CNAG_02479 | -
TO0000154 | D-Xylose [extracellular] => D-Xylose [cytoplasm] | several | - | CNAG_04920 or CNAG_06521 or CNAG_05336 or CNAG_01936 or CNAG_05387 or CNAG_05324 or CNAG_02479 or CNAG_06290 | -
TO1000396 | L-Rhamnose [extracellular] + H+ [extracellular] => L-Rhamnose [cytoplasm] + H+ [cytoplasm] | several | - | CNAG_06963 or CNAG_03772 | -
TI1000396 | L-Rhamnose [cytoplasm] + H+ [cytoplasm] => L-Rhamnose [extracellular] + H+ [extracellular] | several | - | CNAG_03438 | -
TO1000138 | H+ [extracellular] + D-Mannose [extracellular] => H+ [cytoplasm] + D-Mannose [cytoplasm] | several | - | CNAG_06963 or CNAG_03772 | -
TI1000138 | H+ [cytoplasm] + D-Mannose [cytoplasm] => H+ [extracellular] + D-Mannose [extracellular] | several | - | CNAG_03438 | -
TO1000082 | H+ [extracellular] + D-Fructose [extracellular] => H+ [cytoplasm] + D-Fructose [cytoplasm] | several | - | CNAG_06963 or CNAG_03772 | -
TI1000082 | H+ [cytoplasm] + D-Fructose [cytoplasm] => H+ [extracellular] + D-Fructose [extracellular] | several | - | CNAG_03438 | -
TO0000082 | D-Fructose [extracellular] => D-Fructose [cytoplasm] | several | - | CNAG_00003 or CNAG_03061 | -
TO1000108 | H+ [extracellular] + D-Galactose [extracellular] => H+ [cytoplasm] + D-Galactose [cytoplasm] | several | - | CNAG_06963 or CNAG_03772 | -
TI1000108 | H+ [cytoplasm] + D-Galactose [cytoplasm] => H+ [extracellular] + D-Galactose [extracellular] | several | - | CNAG_03438 | -
TO0000108 | D-Galactose [extracellular] => D-Galactose [cytoplasm] | several | - | CNAG_06290 | -
TR0015555 | Phosphatidylserine [extracellular] <=> Phosphatidylserine [cytoplasm] | several | - | CNAG_06594 | -
TR0015555 | Phosphatidylserine [cytoplasm] <=> Phosphatidylserine [mitochondria] | several | - | CNAG_06594 | -
TR0011455 | Phosphatidylserine [cytoplasm] <=> Phosphatidylserine [mitochondria] | several | - | CNAG_06594 | -
TR0011455 | Phosphatidylserine [extracellular] <=> Phosphatidylserine [cytoplasm] | several | - | CNAG_06594 | -
TI3000293 | Phosphatidylserine [cytoplasm] + H2O [cytoplasm] + ATP [cytoplasm] => Phosphatidylserine [extracellular] + Orthophosphate [cytoplasm] + H+ [cytoplasm] + ADP [cytoplasm] | several | - | CNAG_06348 or CNAG_00383 or CNAG_04098 or CNAG_07799 or CNAG_05282 or CNAG_00796 or CNAG_00869 or CNAG_00730 or CNAG_06338 | -
TO3001142 | Phosphatidylserine [extracellular] + H2O [cytoplasm] + ATP [cytoplasm] => Phosphatidylserine [cytoplasm] + Orthophosphate [cytoplasm] + H+ [cytoplasm] + ADP [cytoplasm] | several | - | CNAG_05282 or CNAG_00383 or CNAG_00796 | -
TZ3101419 | Phosphatidylserine [cytoplasm] + H2O [cytoplasm] + ATP [cytoplasm] => Phosphatidylserine [extracellular] + Orthophosphate [cytoplasm] + H+ [cytoplasm] + ADP [cytoplasm] | several | - | CNAG_00383 | -
TZ3100058 | Phosphatidylserine [extracellular] + H2O [cytoplasm] + ATP [cytoplasm] => Phosphatidylserine [cytoplasm] + Orthophosphate [cytoplasm] + H+ [cytoplasm] + ADP [cytoplasm] | several | - | CNAG_05282 or CNAG_00383 | -
TZ3101370 | Phosphatidylserine [cytoplasm] + H2O [cytoplasm] + ATP [cytoplasm] => Phosphatidylserine [extracellular] + Orthophosphate [cytoplasm] + H+ [cytoplasm] + ADP [cytoplasm] | several | - | CNAG_00383 | -
TR0000021 | Fe2+ [cytoplasm] <=> Fe2+ [extracellular] | several | - | CNAG_06443 or CNAG_01727 or CNAG_00334 or CNAG_05199 or CNAG_01750 | -
TO0000021 | Fe2+ [extracellular] => Fe2+ [cytoplasm] | several | - | CNAG_06241 or CNAG_06242 or CNAG_02958 or CNAG_02522 or CNAG_03595 or CNAG_06381 or CNAG_07368 or CNAG_02959 | -
TR0000021 | Fe2+ [mitochondria] <=> Fe2+ [cytoplasm] | several | - | CNAG_06443 or CNAG_01727 or CNAG_00334 or CNAG_05199 or CNAG_01750 | -
TO0000021 | Fe2+ [cytoplasm] => Fe2+ [mitochondria] | several | - | CNAG_06241 or CNAG_06242 or CNAG_02958 or CNAG_02522 or CNAG_03595 or CNAG_06381 or CNAG_07368 or CNAG_02959 | -
TI3000040 | H2O [mitochondria] + Fe2+ [mitochondria] + ATP [mitochondria] => Orthophosphate [mitochondria] + H+ [mitochondria] + Fe2+ [cytoplasm] + ADP [mitochondria] | several | - | CNAG_04358 | -
TO3000349 | H2O [mitochondria] + Fe2+ [cytoplasm] + ATP [mitochondria] => Orthophosphate [mitochondria] + H+ [mitochondria] + Fe2+ [mitochondria] + ADP [mitochondria] | several | - | CNAG_04358 | -
TR0000048 | Sulfate [cytoplasm] <=> Sulfate [extracellular] | several | - | CNAG_06443 or CNAG_01727 or CNAG_00334 or CNAG_05199 or CNAG_01750 | -
TO1000048 | Sulfate [extracellular] + H+ [extracellular] => Sulfate [cytoplasm] + H+ [cytoplasm] | several | - | CNAG_01499 or CNAG_00749 or CNAG_00077 or CNAG_00961 or CNAG_06201 or CNAG_02010 | -
TR0000048 | Sulfate [mitochondria] <=> Sulfate [cytoplasm] | several | - | CNAG_06443 or CNAG_01727 or CNAG_00334 or CNAG_05199 or CNAG_01750 | -
TR2900009 | Sulfate [mitochondria] + Orthophosphate [cytoplasm] <=> Sulfate [cytoplasm] + Orthophosphate [mitochondria] | several | - | CNAG_01529 | -
TO1000048 | Sulfate [cytoplasm] + H+ [cytoplasm] => Sulfate [nucleus] + H+ [nucleus] | several | - | CNAG_01499 or CNAG_00749 or CNAG_00077 or CNAG_00961 or CNAG_06201 or CNAG_02010 | -
TO1000048 | Sulfate [cytoplasm] + H+ [cytoplasm] => Sulfate [mitochondria] + H+ [mitochondria] | several | - | CNAG_01499 or CNAG_00749 or CNAG_00077 or CNAG_00961 or CNAG_06201 or CNAG_02010 | -
TZ5900018 | Octadecanoic acid [extracellular] + CoA [cytoplasm] + ATP [cytoplasm] => Stearoyl-CoA [cytoplasm] + H+ [cytoplasm] + Diphosphate [cytoplasm] + AMP [cytoplasm] | several | - | CNAG_06433 or CNAG_04485 | -
TZ5900021 | Hexadecanoic acid [extracellular] + CoA [cytoplasm] + ATP [cytoplasm] => Palmitoyl-CoA [cytoplasm] + H+ [cytoplasm] + Diphosphate [cytoplasm] + AMP [cytoplasm] | several | - | CNAG_06433 or CNAG_04485 | -
TZ5900021 | Hexadecanoic acid [cytoplasm] + CoA [peroxisome] + ATP [peroxisome] => Palmitoyl-CoA [peroxisome] + H+ [peroxisome] + Diphosphate [peroxisome] + AMP [peroxisome] | several | - | CNAG_06433 or CNAG_04485 | -
TO3000350 | H2O [cytoplasm] + Cholesterol [extracellular] + ATP [cytoplasm] => Orthophosphate [cytoplasm] + H+ [cytoplasm] + Cholesterol [cytoplasm] + ADP [cytoplasm] | several | - | CNAG_06348 or CNAG_04098 or CNAG_07799 or CNAG_00796 or CNAG_00869 or CNAG_00730 or CNAG_06338 | -
TI3000046 | H2O [cytoplasm] + Cholesterol [cytoplasm] + ATP [cytoplasm] => Orthophosphate [cytoplasm] + H+ [cytoplasm] + Cholesterol [extracellular] + ADP [cytoplasm] | several | - | CNAG_06348 or CNAG_04098 or CNAG_07799 or CNAG_00796 or CNAG_00869 or CNAG_00730 or CNAG_06338 | -
TI3001238 | Sterol [cytoplasm] + H2O [cytoplasm] + ATP [cytoplasm] => Sterol [extracellular] + Orthophosphate [cytoplasm] + H+ [cytoplasm] + ADP [cytoplasm] | several | - | CNAG_06348 or CNAG_04098 or CNAG_07799 or CNAG_00796 or CNAG_00869 or CNAG_00730 or CNAG_06338 | -
TO3000570 | Sterol [extracellular] + H2O [cytoplasm] + ATP [cytoplasm] => Sterol [cytoplasm] + Orthophosphate [cytoplasm] + H+ [cytoplasm] + ADP [cytoplasm] | several | - | CNAG_06348 or CNAG_04098 or CNAG_07799 or CNAG_00796 or CNAG_00869 or CNAG_00730 or CNAG_06338 | -
r_4225 | Sterol [extracellular] + H2O [cytoplasm] + ATP [cytoplasm] <=> Sterol [cytoplasm] + Orthophosphate [cytoplasm] + H+ [cytoplasm] + ADP [cytoplasm] | several | 3.1.3.- | - | -
TO3000387 | Steryl ester [extracellular] + H2O [cytoplasm] + ATP [cytoplasm] => Steryl ester [cytoplasm] + Orthophosphate [cytoplasm] + H+ [cytoplasm] + ADP [cytoplasm] | several | - | CNAG_06348 or CNAG_04098 or CNAG_07799 or CNAG_00796 or CNAG_00869 or CNAG_00730 or CNAG_06338 | -
TI3001056 | Steryl ester [cytoplasm] + H2O [cytoplasm] + ATP [cytoplasm] => Steryl ester [extracellular] + Orthophosphate [cytoplasm] + H+ [cytoplasm] + ADP [cytoplasm] | several | - | CNAG_06348 or CNAG_04098 or CNAG_07799 or CNAG_00796 or CNAG_00869 or CNAG_00730 or CNAG_06338 | -
TI3001289 | H2O [cytoplasm] + Dehydroepiandrosterone [cytoplasm] + ATP [cytoplasm] => Orthophosphate [cytoplasm] + H+ [cytoplasm] + Dehydroepiandrosterone [extracellular] + ADP [cytoplasm] | several | - | CNAG_06348 or CNAG_04098 or CNAG_07799 or CNAG_00796 or CNAG_00869 or CNAG_00730 or CNAG_06338 | -
TO3000622 | H2O [cytoplasm] + Dehydroepiandrosterone [extracellular] + ATP [cytoplasm] => Orthophosphate [cytoplasm] + H+ [cytoplasm] + Dehydroepiandrosterone [cytoplasm] + ADP [cytoplasm] | several | - | CNAG_06348 or CNAG_04098 or CNAG_07799 or CNAG_00796 or CNAG_00869 or CNAG_00730 or CNAG_06338 | -
TI3000282 | Phosphatidylethanolamine [cytoplasm] + H2O [cytoplasm] + ATP [cytoplasm] => Phosphatidylethanolamine [extracellular] + Orthophosphate [cytoplasm] + H+ [cytoplasm] + ADP [cytoplasm] | several | - | CNAG_06348 or CNAG_00383 or CNAG_04098 or CNAG_07799 or CNAG_05282 or CNAG_00796 or CNAG_00869 or CNAG_00730 or CNAG_06338 | -
TO3001131 | Phosphatidylethanolamine [extracellular] + H2O [cytoplasm] + ATP [cytoplasm] => Phosphatidylethanolamine [cytoplasm] + Orthophosphate [cytoplasm] + H+ [cytoplasm] + ADP [cytoplasm] | several | - | CNAG_05282 or CNAG_00383 or CNAG_00796 | -
TZ3101357 | Phosphatidylethanolamine [cytoplasm] + H2O [cytoplasm] + ATP [cytoplasm] => Phosphatidylethanolamine [extracellular] + Orthophosphate [cytoplasm] + H+ [cytoplasm] + ADP [cytoplasm] | several | - | CNAG_00383 | -
TZ3100045 | Phosphatidylethanolamine [extracellular] + H2O [cytoplasm] + ATP [cytoplasm] => Phosphatidylethanolamine [cytoplasm] + Orthophosphate [cytoplasm] + H+ [cytoplasm] + ADP [cytoplasm] | several | - | CNAG_05282 or CNAG_00383 | -
TI3000277 | Phosphatidate [cytoplasm] + H2O [cytoplasm] + ATP [cytoplasm] => Phosphatidate [extracellular] + Orthophosphate [cytoplasm] + H+ [cytoplasm] + ADP [cytoplasm] | several | - | CNAG_06348 or CNAG_00383 or CNAG_04098 or CNAG_07799 or CNAG_05282 or CNAG_00796 or CNAG_00869 or CNAG_00730 or CNAG_06338 | -
TO3001126 | Phosphatidate [extracellular] + H2O [cytoplasm] + ATP [cytoplasm] => Phosphatidate [cytoplasm] + Orthophosphate [cytoplasm] + H+ [cytoplasm] + ADP [cytoplasm] | several | - | CNAG_05282 or CNAG_00383 or CNAG_00796 | -
TZ3101352 | Phosphatidate [cytoplasm] + H2O [cytoplasm] + ATP [cytoplasm] => Phosphatidate [extracellular] + Orthophosphate [cytoplasm] + H+ [cytoplasm] + ADP [cytoplasm] | several | - | CNAG_00383 | -
TZ3100040 | Phosphatidate [extracellular] + H2O [cytoplasm] + ATP [cytoplasm] => Phosphatidate [cytoplasm] + Orthophosphate [cytoplasm] + H+ [cytoplasm] + ADP [cytoplasm] | several | - | CNAG_05282 or CNAG_00383 | -
TI3000278 | Phosphatidylcholine [cytoplasm] + H2O [cytoplasm] + ATP [cytoplasm] => Phosphatidylcholine [extracellular] + Orthophosphate [cytoplasm] + H+ [cytoplasm] + ADP [cytoplasm] | several | - | CNAG_06348 or CNAG_00383 or CNAG_04098 or CNAG_07799 or CNAG_05282 or CNAG_00796 or CNAG_00869 or CNAG_00730 or CNAG_06338 | -
TO3001127 | Phosphatidylcholine [extracellular] + H2O [cytoplasm] + ATP [cytoplasm] => Phosphatidylcholine [cytoplasm] + Orthophosphate [cytoplasm] + H+ [cytoplasm] + ADP [cytoplasm] | several | - | CNAG_05282 or CNAG_00383 or CNAG_00796 | -
TZ3101353 | Phosphatidylcholine [cytoplasm] + H2O [cytoplasm] + ATP [cytoplasm] => Phosphatidylcholine [extracellular] + Orthophosphate [cytoplasm] + H+ [cytoplasm] + ADP [cytoplasm] | several | - | CNAG_00383 | -
TZ3100041 | Phosphatidylcholine [extracellular] + H2O [cytoplasm] + ATP [cytoplasm] => Phosphatidylcholine [cytoplasm] + Orthophosphate [cytoplasm] + H+ [cytoplasm] + ADP [cytoplasm] | several | - | CNAG_05282 or CNAG_00383 | -
TO0000027 | D-Glucose [extracellular] => D-Glucose [cytoplasm] | several | - | CNAG_04920 or CNAG_04931 or CNAG_06521 or CNAG_05336 or CNAG_05387 or CNAG_01835 or CNAG_06290 | -
TI1000027 | H+ [cytoplasm] + D-Glucose [cytoplasm] => H+ [extracellular] + D-Glucose [extracellular] | several | - | CNAG_03438 | -
TO1000027 | H+ [extracellular] + D-Glucose [extracellular] => H+ [cytoplasm] + D-Glucose [cytoplasm] | several | - | CNAG_03438 or CNAG_06963 or CNAG_03772 or CNAG_06290 or CNAG_04024 | -
TI0000027 | D-Glucose [cytoplasm] => D-Glucose [extracellular] | several | - | CNAG_01835 or CNAG_04931 or CNAG_05336 | -
TO0019001 | alpha-D-Glucose [extracellular] => alpha-D-Glucose [cytoplasm] | several | - | CNAG_04920 or CNAG_04931 or CNAG_06521 or CNAG_05336 or CNAG_05387 or CNAG_01835 or CNAG_06290 | -
TI1019001 | H+ [cytoplasm] + alpha-D-Glucose [cytoplasm] => H+ [extracellular] + alpha-D-Glucose [extracellular] | several | - | CNAG_03438 | -
TO1019001 | H+ [extracellular] + alpha-D-Glucose [extracellular] => H+ [cytoplasm] + alpha-D-Glucose [cytoplasm] | several | - | CNAG_03438 or CNAG_06963 or CNAG_03772 or CNAG_06290 or CNAG_04024 | -
TI0019001 | alpha-D-Glucose [cytoplasm] => alpha-D-Glucose [extracellular] | several | - | CNAG_01835 or CNAG_04931 or CNAG_05336 | -
TO0000190 | beta-D-Glucose [extracellular] => beta-D-Glucose [cytoplasm] | several | - | CNAG_04920 or CNAG_04931 or CNAG_06521 or CNAG_05336 or CNAG_05387 or CNAG_01835 or CNAG_06290 | -
TI1000190 | H+ [cytoplasm] + beta-D-Glucose [cytoplasm] => H+ [extracellular] + beta-D-Glucose [extracellular] | several | - | CNAG_03438 | -
TO1000190 | H+ [extracellular] + beta-D-Glucose [extracellular] => H+ [cytoplasm] + beta-D-Glucose [cytoplasm] | several | - | CNAG_03438 or CNAG_06963 or CNAG_03772 or CNAG_06290 or CNAG_04024 | -
TI0000190 | beta-D-Glucose [cytoplasm] => beta-D-Glucose [extracellular] | several | - | CNAG_01835 or CNAG_04931 or CNAG_05336 | -
TO0000041 | L-Aspartate [extracellular] => L-Aspartate [cytoplasm] | several | - | CNAG_03845 or CNAG_04414 or CNAG_01497 | -
TI1000041 | L-Aspartate [cytoplasm] + H+ [cytoplasm] => L-Aspartate [extracellular] + H+ [extracellular] | several | - | CNAG_01904 | -
TO1000041 | L-Aspartate [extracellular] + H+ [extracellular] => L-Aspartate [cytoplasm] + H+ [cytoplasm] | several | - | CNAG_01904 or CNAG_07367 or CNAG_07902 or CNAG_05345 or CNAG_05737 or CNAG_07449 or CNAG_00597 or CNAG_01118 or CNAG_02539 | -
TR2918327 | L-Glutamate [mitochondria] + L-Aspartate [cytoplasm] <=> L-Glutamate [cytoplasm] + L-Aspartate [mitochondria] | several | - | CNAG_01769 | -
TI1000023 | L-Glutamate [cytoplasm] + H+ [cytoplasm] => L-Glutamate [extracellular] + H+ [extracellular] | several | - | CNAG_01904 | -
TO0000023 | L-Glutamate [extracellular] => L-Glutamate [cytoplasm] | several | - | CNAG_03845 or CNAG_04414 or CNAG_01497 | -
TO1000023 | L-Glutamate [extracellular] + H+ [extracellular] => L-Glutamate [cytoplasm] + H+ [cytoplasm] | several | - | CNAG_01904 or CNAG_07367 or CNAG_07902 or CNAG_05345 or CNAG_05737 or CNAG_07449 or CNAG_00597 or CNAG_01118 or CNAG_02539 | -
TI3000511 | Leukotriene B4 [peroxisome] + H2O [peroxisome] + ATP [peroxisome] => Orthophosphate [peroxisome] + Leukotriene B4 [cytoplasm] + H+ [peroxisome] + ADP [peroxisome] | several | - | CNAG_02764 or CNAG_00796 or CNAG_02977 | -
TO3000865 | Leukotriene B4 [cytoplasm] + H2O [peroxisome] + ATP [peroxisome] => Orthophosphate [peroxisome] + Leukotriene B4 [peroxisome] + H+ [peroxisome] + ADP [peroxisome] | several | - | CNAG_02764 or CNAG_00796 | -
TI3000590 | Hexadecanoic acid [cytoplasm] + H2O [cytoplasm] + ATP [cytoplasm] => Orthophosphate [cytoplasm] + Hexadecanoic acid [extracellular] + H+ [cytoplasm] + ADP [cytoplasm] | several | - | CNAG_02764 or CNAG_00796 | -
TO3000946 | Hexadecanoic acid [extracellular] + H2O [cytoplasm] + ATP [cytoplasm] => Orthophosphate [cytoplasm] + Hexadecanoic acid [cytoplasm] + H+ [cytoplasm] + ADP [cytoplasm] | several | - | CNAG_02764 or CNAG_00796 | -
TO3000946 | Hexadecanoic acid [cytoplasm] + H2O [peroxisome] + ATP [peroxisome] => Orthophosphate [peroxisome] + Hexadecanoic acid [peroxisome] + H+ [peroxisome] + ADP [peroxisome] | several | - | CNAG_02764 or CNAG_00796 | -
TI3000590 | Hexadecanoic acid [peroxisome] + H2O [peroxisome] + ATP [peroxisome] => Orthophosphate [peroxisome] + Hexadecanoic acid [cytoplasm] + H+ [peroxisome] + ADP [peroxisome] | several | - | CNAG_02764 or CNAG_00796 | -
T112 | Hexadecanoic acid [cytoplasm] => Hexadecanoic acid [endoplasmic reticulum] | several | - | - | -
TO3000932 | Octadecanoic acid [extracellular] + H2O [cytoplasm] + ATP [cytoplasm] => Orthophosphate [cytoplasm] + Octadecanoic acid [cytoplasm] + H+ [cytoplasm] + ADP [cytoplasm] | several | - | CNAG_02764 or CNAG_00796 | -
TI3000576 | Octadecanoic acid [cytoplasm] + H2O [cytoplasm] + ATP [cytoplasm] => Orthophosphate [cytoplasm] + Octadecanoic acid [extracellular] + H+ [cytoplasm] + ADP [cytoplasm] | several | - | CNAG_02764 or CNAG_00796 | -
T145 | Octadecanoic acid [cytoplasm] => Octadecanoic acid [endoplasmic reticulum] | several | - | - | -
TI3000561 | Thromboxane A2 [cytoplasm] + H2O [cytoplasm] + ATP [cytoplasm] => Thromboxane A2 [extracellular] + Orthophosphate [cytoplasm] + H+ [cytoplasm] + ADP [cytoplasm] | several | - | CNAG_02764 or CNAG_00796 | -
TO3000917 | Thromboxane A2 [extracellular] + H2O [cytoplasm] + ATP [cytoplasm] => Thromboxane A2 [cytoplasm] + Orthophosphate [cytoplasm] + H+ [cytoplasm] + ADP [cytoplasm] | several | - | CNAG_02764 or CNAG_00796 | -
TI3000562 | H2O [mitochondria] + Farnesoic acid [mitochondria] + ATP [mitochondria] => Orthophosphate [mitochondria] + H+ [mitochondria] + Farnesoic acid [cytoplasm] + ADP [mitochondria] | several | - | CNAG_02764 or CNAG_00796 | -
TO3000918 | H2O [mitochondria] + Farnesoic acid [cytoplasm] + ATP [mitochondria] => Orthophosphate [mitochondria] + H+ [mitochondria] + Farnesoic acid [mitochondria] + ADP [mitochondria] | several | - | CNAG_02764 or CNAG_00796 | -
TI3000684 | H2O [peroxisome] + ATP [peroxisome] + 6-Hydroxyhexanoic acid [peroxisome] => Orthophosphate [peroxisome] + H+ [peroxisome] + ADP [peroxisome] + 6-Hydroxyhexanoic acid [cytoplasm] | several | - | CNAG_02764 or CNAG_00796 | -
TO3001043 | H2O [peroxisome] + ATP [peroxisome] + 6-Hydroxyhexanoic acid [cytoplasm] => Orthophosphate [peroxisome] + H+ [peroxisome] + ADP [peroxisome] + 6-Hydroxyhexanoic acid [peroxisome] | several | - | CNAG_02764 or CNAG_00796 | -
TI3000517 | H2O [peroxisome] + ATP [peroxisome] + 8-[(1S,2S)-3-Oxo-2-{(Z)-pent-2-enyl}cyclopentyl]octanoate [peroxisome] => Orthophosphate [peroxisome] + H+ [peroxisome] + ADP [peroxisome] + 8-[(1S,2S)-3-Oxo-2-{(Z)-pent-2-enyl}cyclopentyl]octanoate [cytoplasm] | several | - | CNAG_02764 or CNAG_00796 | -
TO3000872 | H2O [peroxisome] + ATP [peroxisome] + 8-[(1S,2S)-3-Oxo-2-{(Z)-pent-2-enyl}cyclopentyl]octanoate [cytoplasm] => Orthophosphate [peroxisome] + H+ [peroxisome] + ADP [peroxisome] + 8-[(1S,2S)-3-Oxo-2-{(Z)-pent-2-enyl}cyclopentyl]octanoate [peroxisome] | several | - | CNAG_02764 or CNAG_00796 | -
TI3000504 | H2O [cytoplasm] + ATP [cytoplasm] + (9Z)-Octadecenoic acid [cytoplasm] => Orthophosphate [cytoplasm] + H+ [cytoplasm] + ADP [cytoplasm] + (9Z)-Octadecenoic acid [extracellular] | several | - | CNAG_02764 or CNAG_00796 | -
TO3000858 | H2O [cytoplasm] + ATP [cytoplasm] + (9Z)-Octadecenoic acid [extracellular] => Orthophosphate [cytoplasm] + H+ [cytoplasm] + ADP [cytoplasm] + (9Z)-Octadecenoic acid [cytoplasm] | several | - | CNAG_02764 or CNAG_00796 | -
TI3000620 | Phosphatidylglycerol [mitochondria] + H2O [mitochondria] + ATP [mitochondria] => Phosphatidylglycerol [cytoplasm] + Orthophosphate [mitochondria] + H+ [mitochondria] + ADP [mitochondria] | several | - | CNAG_02764 or CNAG_00796 | -
TO3000977 | Phosphatidylglycerol [cytoplasm] + H2O [mitochondria] + ATP [mitochondria] => Phosphatidylglycerol [mitochondria] + Orthophosphate [mitochondria] + H+ [mitochondria] + ADP [mitochondria] | several | - | CNAG_02764 or CNAG_00796 | -
TI3000628 | Phosphatidylglycerol [mitochondria] + H2O [mitochondria] + ATP [mitochondria] => Phosphatidylglycerol [cytoplasm] + Orthophosphate [mitochondria] + H+ [mitochondria] + ADP [mitochondria] | several | - | CNAG_02764 or CNAG_00796 | -
TO3000986 | Phosphatidylglycerol [cytoplasm] + H2O [mitochondria] + ATP [mitochondria] => Phosphatidylglycerol [mitochondria] + Orthophosphate [mitochondria] + H+ [mitochondria] + ADP [mitochondria] | several | - | CNAG_02764 or CNAG_00796 | -
TO3000955 | Linoleate [extracellular] + H2O [cytoplasm] + ATP [cytoplasm] => Orthophosphate [cytoplasm] + Linoleate [cytoplasm] + H+ [cytoplasm] + ADP [cytoplasm] | several | - | CNAG_02764 or CNAG_00796 | -
TI3000599 | Linoleate [cytoplasm] + H2O [cytoplasm] + ATP [cytoplasm] => Orthophosphate [cytoplasm] + Linoleate [extracellular] + H+ [cytoplasm] + ADP [cytoplasm] | several | - | CNAG_02764 or CNAG_00796 | -
TR2000193 | H+ [cytoplasm] + Adenylyl sulfate [mitochondria] <=> H+ [mitochondria] + Adenylyl sulfate [cytoplasm] | several | - | CNAG_01529 | -
TR2900010 | Orthophosphate [mitochondria] + Adenylyl sulfate [cytoplasm] <=> Orthophosphate [cytoplasm] + Adenylyl sulfate [mitochondria] | several | - | CNAG_01529 | -
TI2903703 | dUMP [mitochondria] + dTTP [cytoplasm] => dUMP [cytoplasm] + dTTP [mitochondria] | several | - | CNAG_01288 | -
TO2902879 | dTTP [mitochondria] + dTDP [cytoplasm] => dTTP [cytoplasm] + dTDP [mitochondria] | several | - | CNAG_01288 | -
TO2902878 | UTP [cytoplasm] + dTDP [mitochondria] => UTP [mitochondria] + dTDP [cytoplasm] | several | - | CNAG_01288 | -
TI2903717 | dTDP [cytoplasm] + CTP [mitochondria] => dTDP [mitochondria] + CTP [cytoplasm] | several | - | CNAG_01288 | -
TI2903659 | dTTP [cytoplasm] + dTDP [mitochondria] => dTTP [mitochondria] + dTDP [cytoplasm] | several | - | CNAG_01288 | -
TO2903015 | UTP [cytoplasm] + dTTP [mitochondria] => UTP [mitochondria] + dTTP [cytoplasm] | several | - | CNAG_01288 | -
TI2903712 | dTTP [cytoplasm] + dCMP [mitochondria] => dTTP [mitochondria] + dCMP [cytoplasm] | several | - | CNAG_01288 | -
TI2903709 | dTTP [cytoplasm] + dAMP [mitochondria] => dTTP [mitochondria] + dAMP [cytoplasm] | several | - | CNAG_01288 | -
TI2903658 | dTTP [cytoplasm] + CTP [mitochondria] => dTTP [mitochondria] + CTP [cytoplasm] | several | - | CNAG_01288 | -
TI0011715 | 1-Phosphatidyl-D-myo-inositol [cytoplasm] => 1-Phosphatidyl-D-myo-inositol [extracellular] | several | - | CNAG_01055 | -
TO0011715 | 1-Phosphatidyl-D-myo-inositol [extracellular] => 1-Phosphatidyl-D-myo-inositol [cytoplasm] | several | - | CNAG_01055 | -
T19 | 1-Phosphatidyl-D-myo-inositol [cytoplasm] => 1-Phosphatidyl-D-myo-inositol [endoplasmic reticulum] | several | - | - | -